Urea degradation in Tolypothrix tenuis PCC 7101

Class: Nitrogen metabolism. Proteins placed by automatic annotation (unreviewed entries).

Sub-pathway: CO(2) and NH(3) from urea (urease route)
Step 1 of 1: urease (EC 3.5.1.5). Genes: ureB (NIES37_42130, A0A1Z4N3C3), ureA (NIES37_42140, A0A1Z4N3G6), ureC (NIES37_42100, A0A1Z4N3H0)
  urea + 2 H2O + H(+) = hydrogencarbonate + 2 NH4(+) [RHEA:20557]
